# Phytohormone action > cytokinin > perception and signal transduction > signalling pathway activator (CKI1)

Organism: Amborella trichopoda
Source: MapMan bin assignment (PLAZA 5.0)

Genes assigned to this bin (1):
- ATR0751G172

Identifier: 11.4.2.3
Parent bin: Phytohormone action > cytokinin > perception and signal transduction
